Organism: Rattus norvegicus (translated from human by orthology)
Modification: phosphorylation
Evidence: text mining, prediction, high-throughput screens or automatic expansion of pathway diagrams; not curated as such by hand; the effect may be indirect

Proteins and sites reported downstream:
Egfr: Tyr1017 [REACH, Sparser; PMID 19308687]
Stat3: Tyr705 [REACH; PMID 30953001]

Upstream protein: Reg4
Protein name: Regenerating islet-derived protein 4